phosphatidylcholine acyl editing

Organism: Triticum urartu
Source: WheataCyc enzyme list, placed on PMN pathways by enzyme name (computationally predicted pathway/genome database)

Reaction steps:
1. a phosphatidylcholine + H2O => a 1-lysophosphatidylcholine + a fatty acid + H+ (EC 3.1.1.32; PHOSPHOLIPASE-A1-RXN)
   enzyme: phospholipase A1, encoded by TuG1812G0200004722.01, TuG1812G0100004395.01, TuG1812G0100004396.01, TuG1812G0100004486.01, TuG1812G0100004617.01, TuG1812G0700003291.01, TuG1812G0700003542.01, TuG1812G0400001950.01, TuG1812S0000803900.01, TuG1812S0002218600.01, TuG1812S0003052600.01, TuG1812G0600002698.01, TuG1812G0600002711.01, TuG1812U0000226900.01, TuG1812G0300004955.01, TuG1812G0300002762.01, TuG1812G0200001409.01, TuG1812G0300002798.01, TuG1812G0200001431.01, TuG1812G0300002820.01, TuG1812G0500000442.01, TuG1812G0600003724.01, TuG1812G0300005426.01, TuG1812G0300005429.01, TuG1812G0200001960.01, TuG1812G0200002684.01, TuG1812G0500005224.01, TuG1812G0100002584.01, TuG1812G0100002755.01, TuG1812G0500002455.01, TuG1812G0100002958.01, TuG1812G0100003065.01, TuG1812G0100003087.01, TuG1812G0400000707.01
2. a phosphatidylcholine + H2O => a 2-lysophosphatidylcholine + a fatty acid + H+ (EC 3.1.1.4; PHOSPHOLIPASE-A2-RXN)
   enzyme: phosphatidylcholine sn-2 acylhydrolase, encoded by TuG1812G0700001910.01, TuG1812G0100004436.01, TuG1812G0100004437.01, TuG1812G0100004456.01, TuG1812G0100004457.01, TuG1812G0400001595.01, TuG1812G0400001596.01, TuG1812G0200005907.01, TuG1812G0200005908.01, TuG1812G0200006138.01, TuG1812G0300000306.01, TuG1812G0600001484.01, TuG1812G0700004942.01, TuG1812G0700004982.01, TuG1812G0700005408.01, TuG1812G0700005411.01, TuG1812G0700006022.01, TuG1812G0400002559.01, TuG1812G0400002595.01, TuG1812S0000457300.01, TuG1812S0001012300.01, TuG1812S0001012600.01, TuG1812S0001144500.01, TuG1812S0002195800.01, TuG1812G0400003269.01, TuG1812S0003304600.01, TuG1812G0600002698.01, TuG1812G0500000566.01, TuG1812G0200001679.01, TuG1812G0100000480.01, TuG1812G0100000483.01, TuG1812G0100000748.01, TuG1812G0100000964.01, TuG1812G0700000433.01, TuG1812G0700000434.01, TuG1812G0500002455.01, TuG1812G0100003087.01, TuG1812G0400000560.01, TuG1812G0400000562.01, TuG1812G0100003437.01, TuG1812G0600000055.01, TuG1812G0600000056.01
3. a phosphatidylcholine + coenzyme A <=> an acyl-CoA + a 2-lysophosphatidylcholine (EC 2.3.1.23; 2.3.1.23-RXN)
   enzyme: 1-acylglycerophosphocholine O-acyltransferase, encoded by TuG1812G0200005321.01, TuG1812G0600002840.01
   follows step 1
4. a long-chain fatty acid + coenzyme A + ATP => a long-chain fatty acyl-CoA + diphosphate + AMP (EC 6.2.1.3; RXN-7904)
   enzyme: Very long-chain acyl-CoA synthetase, encoded by TuG1812G0400001226.01, TuG1812G0400001228.01, TuG1812G0100004786.01, TuG1812G0700004547.01, TuG1812S0000266800.01, TuG1812S0000601300.01, TuG1812S0001090400.01, TuG1812G0600002373.01, TuG1812G0300002777.01, TuG1812G0300003443.01, TuG1812G0500001569.01, TuG1812G0100000923.01, TuG1812G0500001948.01, TuG1812G0700001191.01
   follows step 2, 1

Genes (89): TuG1812G0200004722.01, TuG1812G0100004395.01, TuG1812G0100004396.01, TuG1812G0100004486.01, TuG1812G0100004617.01, TuG1812G0700003291.01, TuG1812G0700003542.01, TuG1812G0400001950.01, TuG1812S0000803900.01, TuG1812S0002218600.01, TuG1812S0003052600.01, TuG1812G0600002698.01, TuG1812G0600002711.01, TuG1812U0000226900.01, TuG1812G0300004955.01, TuG1812G0300002762.01, TuG1812G0200001409.01, TuG1812G0300002798.01, TuG1812G0200001431.01, TuG1812G0300002820.01, TuG1812G0500000442.01, TuG1812G0600003724.01, TuG1812G0300005426.01, TuG1812G0300005429.01, TuG1812G0200001960.01, TuG1812G0200002684.01, TuG1812G0500005224.01, TuG1812G0100002584.01, TuG1812G0100002755.01, TuG1812G0500002455.01, TuG1812G0100002958.01, TuG1812G0100003065.01, TuG1812G0100003087.01, TuG1812G0400000707.01, TuG1812G0700001910.01, TuG1812G0100004436.01, TuG1812G0100004437.01, TuG1812G0100004456.01, TuG1812G0100004457.01, TuG1812G0400001595.01, TuG1812G0400001596.01, TuG1812G0200005907.01, TuG1812G0200005908.01, TuG1812G0200006138.01, TuG1812G0300000306.01, TuG1812G0600001484.01, TuG1812G0700004942.01, TuG1812G0700004982.01, TuG1812G0700005408.01, TuG1812G0700005411.01, TuG1812G0700006022.01, TuG1812G0400002559.01, TuG1812G0400002595.01, TuG1812S0000457300.01, TuG1812S0001012300.01, TuG1812S0001012600.01, TuG1812S0001144500.01, TuG1812S0002195800.01, TuG1812G0400003269.01, TuG1812S0003304600.01, TuG1812G0500000566.01, TuG1812G0200001679.01, TuG1812G0100000480.01, TuG1812G0100000483.01, TuG1812G0100000748.01, TuG1812G0100000964.01, TuG1812G0700000433.01, TuG1812G0700000434.01, TuG1812G0400000560.01, TuG1812G0400000562.01, TuG1812G0100003437.01, TuG1812G0600000055.01, TuG1812G0600000056.01, TuG1812G0200005321.01, TuG1812G0600002840.01, TuG1812G0400001226.01, TuG1812G0400001228.01, TuG1812G0100004786.01, TuG1812G0700004547.01, TuG1812S0000266800.01, TuG1812S0000601300.01, TuG1812S0001090400.01, TuG1812G0600002373.01, TuG1812G0300002777.01, TuG1812G0300003443.01, TuG1812G0500001569.01, TuG1812G0100000923.01, TuG1812G0500001948.01, TuG1812G0700001191.01

Identifier: PWY-6803
Pathway class: Fatty Acid and Lipid Biosynthesis
Linked pathways: a long-chain fatty acyl-CoA -> diacylglycerol and triacylglycerol biosynthesis; an acyl-CoA -> diacylglycerol and triacylglycerol biosynthesis
Evidence in the reference record: computational

Summary (from the reference record of this pathway):
Triacyglycerols (TAG) from vegetable oils are a major source of essential fatty acids in human diet, namely polyunsaturated fatty acids (PUFA) linoleate (18:2) and linolenate (18:3). In oilseeds, TAG is synthesized via the Kennedy pathway, where the precursor diacylglycerol (DAG) is de novo synthesized from glycerol-3-phosphate. In addition to the Kennedy pathway, there are several other paths supplying DAG for TAG biosynthesis during seed development in plants [PMID 19329563]. They involve a reverse activity of CDP-choline:1,2-diacylglycerol cholinephosphotransferas, and/or a novel enzyme phosphatidylcholine:diacylglycerol cholinephosphotransferase. Since further desaturation of 18:1 to form 18:2 and 18:3 occurs mainly in phosphatidylcholine (PC), these alternative paths can provide PC-derived DAG species which are enriched in PUFA for TAG synthesis. Further more, an acyl editing (acyl exchange) mechanism also exists that can further enrich PUFA in oilseed TAG [PMID 19329563]. Acyl exchange between acyl-CoA and PC has been detected in a number of plant species including microsomal preparations of developing safflower cotyledons [PMID 6497849] and developing soybean embryos [PMID 19329563]. Further experiments are required to reveal whether a reverse activity of acyl-CoA:lysophosphatidylcholine acyltransferase (LPCAT, 2.3.1.23) or a phospholipase A (3.1.1.4, 3.1.1.32), or both are involved in acyl-CoA and lysophosphatidylcholine generation [PMID 19329563]. In either case, PC-derived acyl-CoAs, which are rich in PUFA, can feed into the Kennedy pathway for TAG synthesis. Lysophosphatidylcholines can be converted back to PC to replenish the PC pool by the forward reaction of 2.3.1.23. In addition, in the forward reaction de novo synthesized acyl-CoAs can be incorporated into PC.
